Citrate cycle (TCA cycle) in unclassified Clostridiales 2 (metagenomic species pangenome msp_1359)
Subsystem of Gut microbiome atlas model msp_1359, a genome-scale metabolic model of unclassified Clostridiales 2 (metagenomic species pangenome msp_1359). It holds 3 reactions.
The model file names no subsystems; reactions are grouped by the subsystem or pathway that their identifiers have in BiGG, VMH, KEGG or MetaCyc, so a group may be only a fragment of its pathway.

1. Pyruvate:carbon-dioxide ligase (ADP-forming), EC 6.4.1.1
   ATP + Pyruvate + H2CO3 ⇌ ADP + Phosphate + Oxaloacetate + H+  (cytosol)

2. (S)-Malate hydro-lyase, EC 4.2.1.2
   L-Malate ⇌ H2O + Fumarate  (cytosol)

3. 2-oxoglutarate:ferredoxin oxidoreductase (decarboxylating), EC 1.2.7.3
   CoA + 2-Oxoglutarate + 2 Oxidizedferredoxin → CO2 + 2 H+ + Succinyl-CoA + 2 Reducedferredoxin  (cytosol)